Organism: Chinchilla lanigera
Source: Rat Genome Database Pathway Ontology annotations
Evidence codes: ISO sequence orthology

Genes annotated directly: ISO from SMPDB (31):
Slc7a8 Aqp1 Aqp3 Slc7a5 Scnn1a Slc7a7 Fxyd2 Slc12a3 Slc3a1 Scnn1b Slc1a1 Slc12a6 Nr3c2 Slc3a2 Atp1a1 Slc22a2 Atp1a3 Slc14a2 Aqp2 Scnn1g Atp1a2 Slc38a4 Atp1b3 Atp1b1 Scnn1d
Atp1b4 Slc7a9 Atp1b2 Slc7a6 Slc12a1 Slc22a6

Pathway: cystinuria pathway
An autosomal condition resulting from impaired epithelial transport of cystine and dibasic amino acids in the proximal renal tubule. It is further classified based on differences in the genetic basis of the disorder.
Identifier: PW:0002214
Synonyms: cystinuria disease pathway
Parent terms: is a inborn error of renal tubular transport pathway
